One subsystem of Path2Models BMID000000140753, a genome-scale metabolic model of Aspergillus flavus (strain ATCC 200026 / FGSC A1120 / NRRL 3357 / JCM 12722 / SRRC 167): 1 reaction and 1 gene.
The model assigns no subsystems; reactions are grouped by the KEGG pathway of their KEGG reaction, so a group may be only a fragment of its pathway. Arrows are two-way because the pipeline did not curate directions.

- 2 H(+) + urea + H2O <-> CO(2) + 2 NH4(+) in the intracellular. Urea amidohydrolase (EC 3.5.1.5), encoded by AFLA_029380.

Subsystem: Atrazine degradation